Carbon fixation pathways in prokaryotes - Salinimonas marina
KEGG pathway smaa00720
Organism: Salinimonas marina (Prokaryotes > Bacteria > other Gammaproteobacteria > Salinimonas)
Genes are placed on KEGG's reference pathway by orthology. The organism may not use every step.
Only part of this genome's gene assignments is listed here.
Class: Metabolism > Energy metabolism

Carbon fixation is an important pathway for autotrophs living in various environments. Plants and cyanobacteria fix CO2 as organic compounds using solar energy mainly by the reductive pentose phosphate cycle (also called Calvin cycle, Calvin-Benson cycle, or Calvin-Benson-Bassham cycle). There are, at least, five additional carbon fixation pathways known to exist in autotrophic bacteria and archaea, which differ in reducing compounds, energy source, and oxygen sensitivity of enzymes. (i) The reductive citric acid cycle (Arnon-Buchanan cycle) is found in microaerophiles and anaerobes, such as green sulfur bacteria. In one complete turn of this cycle, four molecules of CO2 are fixed by the enzymes that are sensitive to oxygen, resulting in the production of one molecule of oxaloacetate, which is itself an intermediate of the cycle. (ii) The reductive acetyl-CoA pathway (Wood-Ljungdahl pathway) is found in strictly anaerobic bacteria and archaea (Proteobacteria, Planctomycetes, Spirochaetes, and Euryarchaeota), some of which are methane-forming. A bifunctional enzyme, carbon monoxide dehydrogenase/acetyl-CoA synthase, catalyzes the reactions from CO2 to CO and from CO2 to a methyl group, and then to generate acetyl-CoA. (iii) The 3-hydroxypropionate bicycle is found in some green non-sulphur bacteria of the family Chloroflexaceae. In one complete turn of this bicycle, three molecules of bicarbonate are converted into one molecule of pyruvate. In addition, this bicycle provides the secondary benefit of useful intermediates for biosynthesis: acetyl-CoA, glyoxylate, and succinyl-CoA. (iv) The hydroxypropionate-hydroxybutyrate cycle is found in aerobic Crenarchaeota, Acidianus, Metallosphaera, and Sulfolobales. Some of the intermediates and the carboxylation reactions are the same as in the 3-hydroxypropionate bicycle. One complete turn of this cycle generates two molecules of acetyl-CoA, one of which is reutilized in the the cycle and the other is removed for cell material biosynthesis. (v) The dicarboxylate-hydroxybutyrate cycle was named after its intermediates: succinate (a kind of dicarboxylate) and hydroxybutyrate. This cycle has been found only in Ignicoccus hospitals, a strictly anaerobic hyperthermophilic archaea. Recent genome study suggests that this cycle may exist in Desulfurococcales (to which Ignicoccus belongs) and Thermoproteales (a taxon close to the origin of archaea). The first half of the cycle, from acetyl-CoA to succinate-CoA, corresponds to the reductive citric acid cycle and the latter half of the cycle, from succinate-CoA to two molecules of acetyl-CoA, corresponds to the hydroxypropionate-hydroxybutyrate cycle.

## Reductive citrate cycle (Arnon-Buchanan cycle) (module M00173, partly present)
1) Acetyl-CoA => Pyruvate. Reaction R01196 or R10866.
2) Pyruvate => Phosphoenolpyruvate. ATP + Pyruvate + H2O <=> AMP + Phosphoenolpyruvate + Orthophosphate (R00199, EC 2.7.9.2). Catalysed by pyruvate, water dikinase: ppsA (IT774_06830).
3) Phosphoenolpyruvate => Oxaloacetate. Orthophosphate + Oxaloacetate <=> H2O + Phosphoenolpyruvate + CO2 (R00345, EC 4.1.1.31). Catalysed by phosphoenolpyruvate carboxylase: ppc (IT774_02165).
4) Oxaloacetate => (S)-Malate. (S)-Malate + NAD+ <=> Oxaloacetate + NADH + H+ (R00342, EC 1.1.1.37). Catalysed by malate dehydrogenase: mdh (IT774_02150).
5) (S)-Malate <=> Fumarate. (S)-Malate <=> Fumarate + H2O (R01082, EC 4.2.1.2). Catalysed by fumarate hydratase, class II: IT774_06300.
6) Fumarate <=> Succinate. Quinone + Succinate <=> Hydroquinone + Fumarate (R02164, EC 1.3.5.1). Catalysed by succinate dehydrogenase flavoprotein subunit: sdhA (IT774_08655); succinate dehydrogenase iron-sulfur subunit: IT774_08650; succinate dehydrogenase cytochrome b subunit: sdhC (IT774_08665); succinate dehydrogenase membrane anchor subunit: sdhD (IT774_08660).
7) Succinate => Succinyl-CoA. ATP + Succinate + CoA <=> ADP + Orthophosphate + Succinyl-CoA (R00405, EC 6.2.1.5). Catalysed by succinyl-CoA synthetase alpha subunit: sucD (IT774_08630); succinyl-CoA synthetase beta subunit: sucC (IT774_08635).
8) Succinyl-CoA => 2-Oxoglutarate. Reaction R01197.
9) 2-Oxoglutarate => Isocitrate. Isocitrate + NADP+ <=> 2-Oxoglutarate + CO2 + NADPH + H+ (R00267, EC 1.1.1.42). Catalysed by isocitrate dehydrogenase: IT774_06895.
10) Isocitrate => cis-Aconitate. Isocitrate <=> cis-Aconitate + H2O (R01900, EC 4.2.1.3). Catalysed by aconitate hydratase 2 / 2-methylisocitrate dehydratase: acnB (IT774_13920).
11) cis-Aconitate => Citrate. Citrate <=> cis-Aconitate + H2O (R01325, EC 4.2.1.3). Catalysed by aconitate hydratase 2 / 2-methylisocitrate dehydratase: acnB.
12) Citrate => (3S)-Citryl-CoA. Reaction R01322.
13) (3S)-Citryl-CoA => Oxaloacetate + Acetyl-CoA. Reaction R00354.

## Further reactions
  Acetyl-CoA => Malonyl-CoA. ATP + Acetyl-CoA + HCO3- <=> ADP + Orthophosphate + Malonyl-CoA (R00742, EC 6.4.1.2). Catalysed by acetyl-CoA carboxylase carboxyl transferase subunit beta: IT774_05925.
  10-Formyltetrahydrofolate => 5,10-Methenyltetrahydrofolate. 5,10-Methenyltetrahydrofolate + H2O <=> 10-Formyltetrahydrofolate + H+ (R01655, EC 3.5.4.9). Catalysed by methylenetetrahydrofolate dehydrogenase (NADP+) / methenyltetrahydrofolate cyclohydrolase: folD (IT774_04715).
  5,10-Methenyltetrahydrofolate => 5,10-Methylenetetrahydrofolate. 5,10-Methylenetetrahydrofolate + NADP+ <=> 5,10-Methenyltetrahydrofolate + NADPH (R01220, EC 1.5.1.5). Catalysed by methylenetetrahydrofolate dehydrogenase (NADP+) / methenyltetrahydrofolate cyclohydrolase: folD.
  5,10-Methylenetetrahydrofolate => 5-Methyltetrahydrofolate. 5-Methyltetrahydrofolate + NAD+ <=> 5,10-Methylenetetrahydrofolate + NADH + H+ (R07168, EC 1.5.1.54). Catalysed by methylenetetrahydrofolate reductase (NADH): metF (IT774_01510).
